EMBL GEMs Sphingobacterium spiritivorum ATCC 33861: Folate Metabolism
Organism: Sphingobacterium spiritivorum ATCC 33861
11 reactions and 11 genes.
The model file names no subsystems; reactions are grouped by the subsystem or pathway that their identifiers have in BiGG, VMH, KEGG or MetaCyc, so a group may be only a fragment of its pathway.

reaction | equation | compartment | EC | gene rule | PMID
Alkaline phosphatase  Dihydroneopterin | 2-Amino-4-hydroxy-6-(erythro-1,2,3-trihydroxypropyl)dihydropteridine triphosphate + 3 H2O -> Dihydroneopterin + 2 H+ + 3 Phosphate | cytosol | 3.1.3.1 | I6J01_RS19950 [WP_002994806_1] or WP_002996388.1 | -
Dihydrofolate reductase | 7,8-Dihydrofolate + NADP+ <-> NADPH + Folate | cytosol | - | I6J01_RS12400 [WP_003002249_1] | -
Glycolaldehyde dehydrogenase | Glycolaldehyde + H2O + NAD+ -> Glycolate + 2 H+ + NADH | cytosol | 1.2.1.21 | I6J01_RS08790 [WP_002998220_1] | -
2-amino-4-hydroxy-6-hydroxymethyldihydropteridine diphosphokinase | ATP + 2 Amino 4 hydroxy 6 hydroxymethyl 7 8 dihydropteridine -> AMP + H+ + 2 Amino 4 hydroxy 6 hydroxymethyl 7 8 dihydropteridine diphosphate | cytosol | - | folK [WP_002999477_1] | -
Dihydropteroate synthase | 4-Aminobenzoate + 2 Amino 4 hydroxy 6 hydroxymethyl 7 8 dihydropteridine diphosphate -> Dihydropteroate + Diphosphate | cytosol | 2.5.1.15 | folP [WP_002996968_1] | -
Methylenetetrahydrofolate dehydrogenase (NADP) | 5,10-Methylenetetrahydrofolate + NADP+ <-> 5,10-Methenyltetrahydrofolate + NADPH | cytosol | 1.5.1.5 | I6J01_RS16110 [WP_003001915_1] | -
Methenyltetrahydrofolate cyclohydrolase | H2O + 5,10-Methenyltetrahydrofolate <-> 10-Formyltetrahydrofolate + H+ | cytosol | 3.5.4.9 | I6J01_RS16110 [WP_003001915_1] | -
Formyltetrahydrofolate deformylase | 10-Formyltetrahydrofolate + H2O -> Formate + H+ + 5,6,7,8-Tetrahydrofolate | cytosol | 3.5.1.10 | purU [WP_002992832_1] | -
Tetrahydrofolate aminomethyltransferase | H2O + 5,10-Methenyltetrahydrofolate -> 5-Formyltetrahydrofolate + H+ | cytosol | 2.1.2.10 | glyA [WP_002992688_1] | -
5 formethyltetrahydrofolate cyclo ligase | 5-Formyltetrahydrofolate + ATP -> ADP + 5,10-Methenyltetrahydrofolate + Phosphate | cytosol | 6.3.3.2 | I6J01_RS10080 [WP_002997663_1] | -
5 10 methylenetetrahydrofolatereductase  NADPH | 2 H+ + 5,10-Methylenetetrahydrofolate + NADPH -> 5-Methyltetrahydrofolate + NADP+ | cytosol | 1.5.1.20 | I6J01_RS06625 [WP_002999798_1] | -